Pathway: Galactose metabolism - Leptotrichia mesophila
KEGG pathway lmes00052
Organism: Leptotrichia mesophila (Prokaryotes > Bacteria > Fusobacteriota > Leptotrichia)
Projected from a reference pathway through KEGG orthologs, so not all of it need apply to this organism.
Only part of this genome's gene assignments is listed here.
Class: Metabolism > Carbohydrate metabolism

Reactions:
* UDP-alpha-D-galactose <=> UDP-glucose. UDP-glucose <=> UDP-alpha-D-galactose (R00291, EC 5.1.3.2). Catalysed by UDP-glucose 4-epimerase: galE (AB8B23_10350).
* D-Tagatose 6-phosphate <=> D-Tagatose 1,6-bisphosphate. D-Tagatose 6-phosphate + ATP <=> D-Tagatose 1,6-bisphosphate + ADP (R03236, EC 2.7.1.11). Catalysed by 6-phosphofructokinase 1: pfkA (AB8B23_05215).
* D-Tagatose 1,6-bisphosphate <=> Glycerone phosphate + D-Glyceraldehyde 3-phosphate (R01069, EC 4.1.2.40). Catalysed by tagatose 1,6-diphosphate aldolase: lacD (AB8B23_09545).
* D-Tagatose 6-phosphate <=> D-Tagatose 1,6-bisphosphate. CTP + D-Tagatose 6-phosphate <=> CDP + D-Tagatose 1,6-bisphosphate (R03237, EC 2.7.1.11). Catalysed by 6-phosphofructokinase 1: pfkA.
* D-Tagatose 6-phosphate <=> D-Tagatose 1,6-bisphosphate. UTP + D-Tagatose 6-phosphate <=> UDP + D-Tagatose 1,6-bisphosphate (R03238, EC 2.7.1.11). Catalysed by 6-phosphofructokinase 1: pfkA.
* D-Tagatose 6-phosphate <=> D-Tagatose 1,6-bisphosphate. ITP + D-Tagatose 6-phosphate <=> IDP + D-Tagatose 1,6-bisphosphate (R03239, EC 2.7.1.11). Catalysed by 6-phosphofructokinase 1: pfkA.
* Lactose 6'-phosphate => D-Galactose 6-phosphate. Lactose 6'-phosphate + H2O <=> beta-D-Glucose + D-Galactose 6-phosphate (R03256, EC 3.2.1.85). Catalysed by 6-phospho-beta-galactosidase: lacG (AB8B23_09530).
* D-Galactose 6-phosphate <=> D-Tagatose 6-phosphate (R03240, EC 5.3.1.26). Catalysed by galactose-6-phosphate isomerase: lacB (AB8B23_09555), lacA (AB8B23_09560).
* D-Glucose 1-phosphate <=> UDP-glucose. UTP + D-Glucose 1-phosphate <=> Diphosphate + UDP-glucose (R00289, EC 2.7.7.9). Catalysed by UTP--glucose-1-phosphate uridylyltransferase: galU (AB8B23_06505).
